Methionine biosynthesis in Homoserinibacter YIM 151385

Genome GCF_027912415.1 (Actinomycetota); 6 of 10 orthologous groups present.

- ThrA, Homoserine dehydrogenase (COG0460; EC 1.1.1.3): OF852_RS01455 (WP_271120041.1, 443 aa)
- MetC, Cystathionine gamma-synthase (COG0626; EC 2.5.1.48): OF852_RS08240 (WP_271118690.1, 383 aa), OF852_RS11955 (WP_271119384.1, 361 aa)
- MET2, Homoserine O-acetyltransferase (COG2021; EC 2.3.1.31): OF852_RS01280 (WP_271120007.1, 401 aa)
- MET17, O-acetylhomoserine sulfhydrylase (COG2873; EC 2.5.1.49): OF852_RS01140 (WP_271119980.1, 448 aa), OF852_RS01285 (WP_271120008.1, 439 aa), OF852_RS13840 (WP_271119740.1, 429 aa)
- MetE, Methionine synthase II (cobalamin-independent) (COG0620; EC 2.1.1.14): OF852_RS04725 (WP_271120652.1, 770 aa)
- MetK, S-adenosylmethionine synthetase (COG0192; EC 2.5.1.6): OF852_RS03415 (WP_271120412.1, 397 aa)
Not found in this genome: MetA (COG1897), MetH1 (COG0646), MetH2 (COG1410), MetK2 (COG1812)
